Sulfur metabolism - Mediterraneibacter gnavus
KEGG pathway rgn00920
Organism: Mediterraneibacter gnavus (Prokaryotes > Bacteria > Clostridia > Mediterraneibacter)
The steps and any description are KEGG's general ones. This genome's genes are matched to them by orthology.
Class: Metabolism > Energy metabolism

Cysteine biosynthesis, serine => cysteine (module M00021, complete in this genome)
Step 1: L-Serine => O-Acetyl-L-serine. L-Serine + Acetyl-CoA <=> O-Acetyl-L-serine + CoA (R00586, EC 2.3.1.30). Catalysed by serine O-acetyltransferase: cysE (RGna_01105).
Step 2: O-Acetyl-L-serine + Hydrogen sulfide => L-Cysteine. O-Acetyl-L-serine + Hydrogen sulfide <=> L-Cysteine + Acetate (R00897, EC 2.5.1.47). Catalysed by cysteine synthase: cysK (RGna_01000).

Further reactions
- Sulfite <=> Hydrogen sulfide. Hydrogen sulfide + 6 Oxidized ferredoxin + 3 H2O <=> Sulfite + 6 Reduced ferredoxin + 6 H+ (R00859, EC 1.8.7.1). Catalysed by sulfite reductase (ferredoxin): RGna_17395.
- 3'-Phosphoadenylyl sulfate => Adenylyl sulfate. 3'-Phosphoadenylyl sulfate + H2O <=> Adenylyl sulfate + Orthophosphate (R00508, EC 3.1.3.7). Catalysed by bifunctional oligoribonuclease and PAP phosphatase NrnA: RGna_04375.
- L-Homoserine => O-Succinyl-L-homoserine. Succinyl-CoA + L-Homoserine <=> CoA + O-Succinyl-L-homoserine (R01777, EC 2.3.1.46). Catalysed by homoserine O-succinyltransferase/O-acetyltransferase: RGna_01245.

Modules complete in this genome
- Cysteine biosynthesis, serine => cysteine (M00021)
